One subsystem of EMBL GEMs Thermus islandicus DSM 21543, a genome-scale metabolic model of Thermus islandicus DSM 21543: 3 reactions and 2 genes.
The model file names no subsystems; reactions are grouped by the subsystem or pathway that their identifiers have in BiGG, VMH, KEGG or MetaCyc, so a group may be only a fragment of its pathway.

- 2 Undecaprenyl-diphospho-N-acetylmuramoyl-(N-acetylglucosamine)-L-ala-D-glu-meso-2,6-diaminopimeloyl-D-ala-D-ala [cytosol] → 2 H+ [cytosol] + 2 Undecaprenyl diphosphate [cytosol] + Two linked disacharide pentapeptide murein units (uncrosslinked, middle of chain) [periplasm]. Murein polymerizing transglycosylase, encoded by WP_033399254.1.
- Two linked disacharide pentapeptide murein units (uncrosslinked, middle of chain) → D-Alanyl-D-alanine + Two disacharide linked murein units, pentapeptide corsslinked tripeptide (A2pm->A2pm) (middle of chain) in the periplasm. Murein crosslinking transpeptidase 1B:(A2pm->A2pm) (periplasm), encoded by WP_022797886.1.
- H2O + Two disacharide linked murein units, pentapeptide corsslinked tripeptide (A2pm->A2pm) (middle of chain) → D-Alanyl-D-alanine + Two disacharide linked murein units, tripeptide crosslinked tripeptide (A2pm->A2pm) (middle of chain) in the periplasm. Murein L,D-carboxypeptidase (murein5px3p) (periplasm) (EC 3.4.17.13), no gene assigned.

Genes: WP_022797886.1, WP_033399254.1

Subsystem: Murein Biosynthesis